D-alanine biosynthesis in Pikeienuella piscinae

Class: Amino-acid biosynthesis. Proteins placed by automatic annotation (unreviewed entries).

Sub-pathway: D-alanine from L-alanine
Step 1 of 1: alanine racemase (EC 5.1.1.1). Genes: alr (G5B40_03195, A0A7L5BWB5)
  L-alanine = D-alanine [RHEA:20249]
